A KEGG organism pathway
Organism: Crenobacter cavernae (Prokaryotes > Bacteria > Betaproteobacteria > Crenobacter)
Derived from the reference map by orthology, which does not show that the pathway is active here.

## Reactions
* D-Glucose 1-phosphate => UDP-glucose. UTP + D-Glucose 1-phosphate <=> Diphosphate + UDP-glucose (R00289, EC 2.7.7.9). Catalysed by UTP--glucose-1-phosphate uridylyltransferase: galU (DWG20_07885).
* D-Glucose 1-phosphate <=> D-Glucose 6-phosphate (R08639, EC 5.4.2.2). Catalysed by phosphomannomutase / phosphoglucomutase: DWG20_11680.
* D-Glucose 1-phosphate => CDP-glucose. CTP + D-Glucose 1-phosphate <=> Diphosphate + CDP-glucose (R00956, EC 2.7.7.33). Catalysed by glucose-1-phosphate cytidylyltransferase: rfbF (DWG20_06000).
* D-Glucose => D-Glucose 6-phosphate. ATP + D-Glucose <=> ADP + D-Glucose 6-phosphate (R00299, EC 2.7.1.2). Catalysed by glucokinase: DWG20_12260.
* D-Glucose 6-phosphate <=> D-Fructose 6-phosphate (R00771, EC 5.3.1.9). Catalysed by glucose-6-phosphate isomerase: DWG20_04750, DWG20_13395.
* D-Fructose => D-Fructose 6-phosphate. ATP + D-Fructose <=> ADP + D-Fructose 6-phosphate (R00760, EC 2.7.1.4). Catalysed by fructokinase: DWG20_04015.

The pathway described above: Starch and sucrose metabolism - Crenobacter cavernae
KEGG pathway ccah00500
Class: Metabolism > Carbohydrate metabolism
